Fatty Acid Degradation in Paratractidigestivibacter faecalis
Subsystem of 2292441.3 (emmamglass/ProbioticsAndWomensHealth), a genome-scale metabolic model of Paratractidigestivibacter faecalis. It holds 4 reactions and 9 genes.
The model file names no subsystems; reactions are grouped by the subsystem or pathway that their identifiers have in BiGG, VMH, KEGG or MetaCyc, so a group may be only a fragment of its pathway.
Identifiers like sgp:SpiGrapes_1472 are KEGG genes, often of other species, which seem to stand in for this genome's matching genes.

reaction | equation | compartment | EC | gene rule | PMID
rxn05871_c: primary_alcohol:NAD+ oxidoreductase | 1-Alcohol + NAD <-> RCHO + NADH + H+ | cytosol | 1.1.1.1, 1.1.1.71 | sgp:SpiGrapes_1472 or pcat:Pcatena_13940 or sbu:SpiBuddy_2716 or apv:Apar_0629 | -
rxn15053_c: Aldehyde:NAD+ oxidoreductase | H2O + NAD + RCHO <-> Fatty acid + NADH + 2 H+ | cytosol | 1.2.1.3, 1.2.1.5 | pcat:Pcatena_13950 | -
rxn31210_c: Acetyl-Coa C-Acyltransferase, Putative / 3-Ketoacyl-Coa Thiolase, Putative | 2 Acetyl-CoA <-> Acetoacetyl-CoA + CoA | cytosol | 2.3.1.9 | caer:CSV91_00980 or rto:RTO_09160 | -
rxn27455_c: Long-Chain-3-Hydroxyacyl-Coa Dehydrogenase | NAD + (S)-3-Hydroxybutyryl-CoA <-> NADH + H+ + Acetoacetyl-CoA | cytosol | 1.1.1.211, 1.1.1.35 | eel:EUBELI_01653 or pcat:Pcatena_03730 | -